AGORA2 Bacteroides fragilis ERR2221134: Inositol phosphate metabolism
Organism: Bacteroides fragilis ERR2221134
3 reactions and 1 gene.

reaction | equation | compartment | EC | gene rule | PMID
MI1PP: Myo-Inositol 1-Phosphatase | H2O + 1D-myo-inositol 1-phosphate(2-) -> myo-inositol + phosphate | cytosol | 3.1.3.25 | ERR2221134.contigs.RAST.CDS.415 | -
MI3PP: Myo-Inositol 3-Phosphatase | H2O + 1D-myo-inositol 3-phosphate(2-) -> myo-inositol + phosphate | cytosol | 3.1.3.25 | ERR2221134.contigs.RAST.CDS.415 | -
MI4PP: Myo-Inositol 4-Phosphatase | H2O + 1D-myo-inositol 4-phosphate(2-) -> myo-inositol + phosphate | cytosol | 3.1.3.25 | ERR2221134.contigs.RAST.CDS.415 | -